LOC105175324 targets
Sesamum indicum, PlantRegMap

Method: promoter motif matches that lie in conserved elements or pass the FunTFBS conservation filter

Targets with a functional binding site (FunTFBS) (4):
LOC105156769, LOC105161891, LOC105164717, LOC105170404

Targets with a motif in a conserved element (13):
LOC105155641, LOC105157439, LOC105157861, LOC105160403, LOC105162156, LOC105162157, LOC105164434, LOC105166646, LOC105167850, LOC105168410, LOC105175324, LOC105176313, TRNAY-GUA
